Organism: Hordeum vulgare
Source: MapMan bin assignment (PLAZA 5.0)

Genes assigned to this bin (1):
- Horvu_MOREX_4H01G035700

MapMan bin: Protein modification > acetylation > NatB N-terminal acetylase complex > catalytic component NAA20
Identifier: 18.2.2.1
Parent bin: Protein modification > acetylation > NatB N-terminal acetylase complex
